A KEGG organism pathway
Organism: Paramicrobacterium salitolerans CJ85
The steps and any description are KEGG's general ones. This genome's genes are matched to them by orthology.
Only part of this genome's gene assignments is listed here.

## Reactions
Succinate => Succinyl-CoA. ATP + Succinate + CoA <=> ADP + Orthophosphate + Succinyl-CoA (R00405, EC 6.2.1.5). Catalysed by succinyl-CoA synthetase alpha subunit: sucD (ACSAGD_02920); succinyl-CoA synthetase beta subunit: sucC (ACSAGD_02915).
Acetate => Acetyl-CoA. ATP + Acetate + CoA <=> AMP + Diphosphate + Acetyl-CoA (R00235, EC 6.2.1.1). Catalysed by acetyl-CoA synthetase: acs (ACSAGD_09540).

This pathway is Carbon fixation pathways in prokaryotes - Paramicrobacterium salitolerans CJ85.
KEGG pathway psae00720
Class: Metabolism > Energy metabolism

Carbon fixation is an important pathway for autotrophs living in various environments. Plants and cyanobacteria fix CO2 as organic compounds using solar energy mainly by the reductive pentose phosphate cycle (also called Calvin cycle, Calvin-Benson cycle, or Calvin-Benson-Bassham cycle). There are, at least, five additional carbon fixation pathways known to exist in autotrophic bacteria and archaea, which differ in reducing compounds, energy source, and oxygen sensitivity of enzymes. (i) The reductive citric acid cycle (Arnon-Buchanan cycle) is found in microaerophiles and anaerobes, such as green sulfur bacteria. In one complete turn of this cycle, four molecules of CO2 are fixed by the enzymes that are sensitive to oxygen, resulting in the production of one molecule of oxaloacetate, which is itself an intermediate of the cycle. (ii) The reductive acetyl-CoA pathway (Wood-Ljungdahl pathway) is found in strictly anaerobic bacteria and archaea (Proteobacteria, Planctomycetes, Spirochaetes, and Euryarchaeota), some of which are methane-forming. A bifunctional enzyme, carbon monoxide dehydrogenase/acetyl-CoA synthase, catalyzes the reactions from CO2 to CO and from CO2 to a methyl group, and then to generate acetyl-CoA. (iii) The 3-hydroxypropionate bicycle is found in some green non-sulphur bacteria of the family Chloroflexaceae. In one complete turn of this bicycle, three molecules of bicarbonate are converted into one molecule of pyruvate. In addition, this bicycle provides the secondary benefit of useful intermediates for biosynthesis: acetyl-CoA, glyoxylate, and succinyl-CoA. (iv) The hydroxypropionate-hydroxybutyrate cycle is found in aerobic Crenarchaeota, Acidianus, Metallosphaera, and Sulfolobales. Some of the intermediates and the carboxylation reactions are the same as in the 3-hydroxypropionate bicycle. One complete turn of this cycle generates two molecules of acetyl-CoA, one of which is reutilized in the the cycle and the other is removed for cell material biosynthesis. (v) The dicarboxylate-hydroxybutyrate cycle was named after its intermediates: succinate (a kind of dicarboxylate) and hydroxybutyrate. This cycle has been found only in Ignicoccus hospitals, a strictly anaerobic hyperthermophilic archaea. Recent genome study suggests that this cycle may exist in Desulfurococcales (to which Ignicoccus belongs) and Thermoproteales (a taxon close to the origin of archaea). The first half of the cycle, from acetyl-CoA to succinate-CoA, corresponds to the reductive citric acid cycle and the latter half of the cycle, from succinate-CoA to two molecules of acetyl-CoA, corresponds to the hydroxypropionate-hydroxybutyrate cycle.
